A KEGG organism pathway
Organism: Harmonia axyridis (harlequin ladybird) (Eukaryotes > Animals > Insects > Coleoptera)
The steps and any description are KEGG's general ones. This genome's genes are matched to them by orthology.
Only part of this genome's gene assignments is listed here.

Interactions and regulation (reference wiring, genes placed by orthology):
  rad50 binds mre11.
  rad50 is linked to 123671683 [NBN] (relation type not given).
  123676057 [BABAM] binds 123674623 [BRE] and 123680378 [BRCC3].

Genes:
  Cdk1 (123683301): cyclin-dependent kinase 1 isoform X1 [K02087; EC 2.7.11.22, 2.7.11.23]
  123676595: cyclin-dependent kinase 2-like isoform X1 [K02206; EC 2.7.11.22]
  Mcm5 (123683373): DNA replication licensing factor MCM5 [K02209; EC 5.6.2.3]
  Mcm7 (123678836): DNA replication licensing factor MCM7 [K02210; EC 5.6.2.3]
  123680972: serine\/threonine-protein kinase grp-like [K02216; EC 2.7.11.1]
  PolD1 (123685103): DNA polymerase delta subunit 1 [K02327; EC 2.7.7.7]
  PolD2 (123679921): DNA polymerase delta subunit 2 [K02328]
  Mcm2 (123674740): DNA replication licensing factor MCM2 [K02540; EC 5.6.2.3]
  Mcm3 (123677532): DNA replication licensing factor MCM3 [K02541; EC 5.6.2.3]
  Mcm6 (123685265): DNA replication licensing factor MCM6 [K02542; EC 5.6.2.3]
  123687180: cell cycle checkpoint protein [K02830; EC 3.1.11.2]
  mtSSB (123685021): single-strand DNA-binding protein [K03111]
  spn-A (123688623): DNA repair protein RAD51 [K04482]
  tefu (123676206): serine-protein kinase ATM isoform X1 [K04728; EC 2.7.11.1]
  123681979: serine\/threonine-protein kinase ATR-like [K06640; EC 2.7.11.1]
  123682892: ovarian-specific serine\/threonine-protein kinase Lok-like [K06641; EC 2.7.11.1]
  Rad17 (123682543): cell cycle checkpoint protein [K06662]
  RpA-70 (123676199): replication factor A1 [K07466]
  Mlh1 (123671316): DNA mismatch repair protein MLH1 [K08734]
  Msh6 (123673641): DNA mismatch repair protein MSH6 [K08737]
  mus81 (123671536): crossover junction endonuclease MUS81 [K08991; EC 3.1.22.-]
  HERC2 (123675233): E3 ubiquitin-protein ligase HERC2 [K10595; EC 2.3.2.26]
  123676219: BRCA1-associated RING domain protein 1 [K10683]
  Uev1A (123673137): ubiquitin-conjugating enzyme E2 variant [K10704]
  123671057: topoisomerase (DNA) II binding protein 1 [K10728]
  123672961: ATP-dependent DNA helicase Q4 [K10730; EC 5.6.2.4]
  RPA2 (123681153): replication factor A2 [K10739]
  123680573: replication factor A3 [K10740]
  Dna2 (123672529): DNA replication ATP-dependent helicase/nuclease Dna2 [K10742; EC 5.6.2.3, 3.1.-.-]
  123681606: exonuclease 1 [K10746; EC 3.1.-.-]
  DNAlig1 (123672987): DNA ligase 1 [K10747; EC 6.5.1.1, 6.5.1.6, 6.5.1.7]
  mre11 (123682240): double-strand break repair protein MRE11 [K10865]
  rad50 (123675973): DNA repair protein RAD50 [K10866; EC 3.6.-.-]
  123671683: nibrin [K10867]
  123682176: RAD51-like protein 2 [K10870]
  123680567: RAD51-like protein 3 [K10871]
  okr (123675112): DNA repair and recombination protein RAD54 and RAD54-like protein [K10875; EC 5.6.2.-]
  123677423: DNA-repair protein XRCC3 [K10880]
  123683964: werner syndrome ATP-dependent helicase [K10900; EC 5.6.2.4]
  123676717: ATP-dependent DNA helicase Q5 [K10902; EC 5.6.2.4]
  Hus1-like (123684565): HUS1 checkpoint protein [K10903]
  123676636: RecQ-mediated genome instability protein 1 [K10990]
  123674735: cell cycle checkpoint control protein RAD9A [K10994; EC 3.1.11.2]
  Rtel1 (123685016): regulator of telomere elongation helicase 1 homolog [K11136; EC 5.6.2.3]
  123675409: histone H2A [K11251]
  123682821: histone H2A [K11251]
  123682824: histone H2A [K11251]
  123683255: histone H2A [K11251]
  123683274: histone H2A [K11251]
  123686225: histone H2A [K11251]
  123686226: histone H2A [K11251]
  pds5 (123670847): sister chromatid cohesion protein PDS5 [K11267]
  123675380: histone H1B-like [K11275]
  123675407: histone H1B-like [K11275]
  123675415: histone H1B-like [K11275]
  123682339: histone H1B-like [K11275]
  123682446: histone H1B-like [K11275]
  123683081: histone H1B-like [K11275]
  123683256: histone H1B-like [K11275]
  123683287: histone H1B-like [K11275]
  123683288: histone H1B-like [K11275]
  123680378: BRCA1/BRCA2-containing complex subunit 3 [K11864; EC 3.4.19.-]
  123674623: BRCA1-A complex subunit BRE [K12173]
  123676979: structure-specific endonuclease subunit SLX1 [K15078; EC 3.6.1.-]
  Pif1 (123681785): ATP-dependent DNA helicase PIF1 [K15255; EC 5.6.2.3]
  123676559: holliday junction resolvase GEN1/YEN1 [K15338; EC 3.1.-.-]
  123676057: BRISC and BRCA1-A complex member 1 [K20776]
  123683356: E3 SUMO-protein ligase NSE2 [K22756; EC 2.3.2.-]
  123676268: fidgetin-like protein 1 [K22766; EC 5.6.2.-]
  SMC5 (123681672): structural maintenance of chromosomes protein 5 [K22803]
  SMC6 (123678137): structural maintenance of chromosomes protein 6 [K22804]
  Nse1 (123684154): non-structural maintenance of chromosomes element 1 [K22817; EC 2.3.2.27]
  Nse4 (123676783): non-structural maintenance of chromosomes element 4 [K22825]

The pathway described above: Homologous recombination - Harmonia axyridis (harlequin ladybird)
KEGG pathway haxr03440
Class: Genetic Information Processing > Replication and repair
